Pentose phosphate pathway in Prochlorococcus marinus sub marinus CCMP1375 SS120

Genome GCF_000007925.1 (Cyanobacteriota); 7 of 8 orthologous groups present.

- Zwf, Glucose-6-phosphate dehydrogenase (COG0364; EC 1.1.1.49): PRO_RS05545 (WP_011125276.1, 506 aa)
- Pgl, 6-phosphogluconolactonase (COG0363; EC 3.1.1.31): PRO_RS04160 (WP_011124996.1, 237 aa)
- Gnd, 6-phosphogluconate dehydrogenase (COG0362; EC 1.1.1.44): PRO_RS04155 (WP_011124995.1, 472 aa)
- Rpe, Ribulose-5-phosphate 3-epimerase (COG0036; EC 5.1.3.1): PRO_RS04135 (WP_011124991.1, 247 aa)
- RpiA, Ribose 5-phosphate isomerase A (COG0120; EC 5.3.1.6): PRO_RS08050 (WP_011125794.1, 237 aa)
- TktA, Transketolase (COG0021; EC 2.2.1.1): PRO_RS08710 (WP_011125919.1, 669 aa)
- TalB, Transaldolase (COG0176; EC 2.2.1.2): PRO_RS02645 (WP_011124673.1, 335 aa)
Not found in this genome: RpiB (COG0698)
